DNA damage response > nucleotide excision repair (NER) > transcription-coupled nucleotide excision repair (TC-NER) > deubiquitinase (UBP12-13)
Lactuca sativa, MapMan bin assignment (PLAZA 5.0)

Identifier: 14.6.2.3
Parent bin: DNA damage response > nucleotide excision repair (NER) > transcription-coupled nucleotide excision repair (TC-NER)

Genes assigned to this bin (4):
- Lsat_1_v5_gn_0_20981
- Lsat_1_v5_gn_1_56460
- Lsat_1_v5_gn_2_102201
- Lsat_1_v5_gn_2_107361
